XMP biosynthesis via de novo pathway in Pseudomonas palleroniana

Class: Purine metabolism. Proteins placed by automatic annotation (unreviewed entries).

Sub-pathway: XMP from IMP
Step 1 of 1: IMP dehydrogenase (EC 1.1.1.205). Genes: guaB (C9383_21290, A0A1H5M4T3)
  IMP + NAD(+) + H2O = XMP + NADH + H(+) [RHEA:11708]
